One subsystem of Path2Models BMID000000140786, a genome-scale metabolic model of Burkholderia phytofirmans (strain DSM 17436 / PsJN): 24 reactions and 35 genes.
The model assigns no subsystems; reactions are grouped by the KEGG pathway of their KEGG reaction, so a group may be only a fragment of its pathway. Arrows are two-way because the pipeline did not curate directions.

1. S-adenosyl-L-methionine:3-(all-trans-octaprenyl)benzene-1,2-diol 2-O-methyltransferase, EC 2.1.1.222, 2.1.1.64
   H(+) + 2-methoxy-6-(all-trans-octaprenyl)phenol + S-adenosyl-L-homocysteine <=> S-adenosyl-L-methionine + 3-(all-trans-octaprenyl)benzene-1,2-diol  (intracellular)
   Genes: Bphyt_3011 or MetaCyc_GJEX_1233_MONOMER or MetaCyc_GJEX_1278_MONOMER

2. R04987, EC 1.14.13.-
   3-(all-trans-octaprenyl)benzene-1,2-diol + H2O + NADP(+) <=> H(+) + 2-octaprenylphenol + dioxygen + NADPH  (intracellular)
   Genes: Bphyt_0652 or MetaCyc_GJEX_655_MONOMER

3. 3-octaprenyl-4-hydroxybenzoate carboxy-lyase, EC 4.1.1.-
   H(+) + 4-hydroxy-3-octaprenylbenzoate <=> CO(2) + 2-octaprenylphenol  (intracellular)
   Genes: Bphyt_3106 or Bphyt_3525 or Bphyt_7139 or MetaCyc_GJEX_7216_MONOMER or MetaCyc_GJEX_7217_MONOMER or MetaCyc_GJEX_77_MONOMER or MetaCyc_GJEX_78_MONOMER or MetaCyc_GJEX_2206_MONOMER or MetaCyc_GJEX_2207_MONOMER or MetaCyc_GJEX_3149_MONOMER or MetaCyc_GJEX_3577_MONOMER

4. 4-hydroxy-3-polyprenylbenzoate carboxy-lyase, EC 4.1.1.-
   H(+) + 4-Hydroxy-3-polyprenylbenzoate <=> CO(2) + 2-Polyprenylphenol  (intracellular)
   Genes: Bphyt_3106 or Bphyt_3525 or Bphyt_7139

5. 2-polyprenylphenol,NADPH:oxygen oxidoreductase (6-hydroxylating)
   H2O + NADP(+) + 2-Polyprenyl-6-hydroxyphenol <=> H(+) + dioxygen + 2-Polyprenylphenol + NADPH  (intracellular)
   Genes: Bphyt_0652

6. 4-Hydroxyphenylpyruvate:oxygen oxidoreductase (hydroxylating,decarboxylating), EC 1.13.11.27
   CO(2) + homogentisate <=> 3-(4-hydroxyphenyl)pyruvate + dioxygen  (intracellular)
   Genes: Bphyt_3671 or Bphyt_4567 or Bphyt_6758 or MetaCyc_GJEX_3733_MONOMER or MetaCyc_GJEX_6834_MONOMER

7. L-tyrosine:2-oxoglutarate aminotransferase, EC 2.6.1.1, 2.6.1.5, 2.6.1.57, 2.6.1.9
   2-oxoglutarate + L-tyrosine zwitterion <=> 3-(4-hydroxyphenyl)pyruvate + L-glutamate  (intracellular)
   Genes: Bphyt_0582 or Bphyt_3005 or Bphyt_3559 or Bphyt_1395 or Bphyt_5384 or Bphyt_6526 or MetaCyc_GJEX_5457_MONOMER

8. R08775, EC 1.14.13.-
   H2O + NADP(+) + 2-Polyprenyl-3-methyl-5-hydroxy-6-methoxy-1,4-benzoquinone <=> H(+) + dioxygen + NADPH + 2-Polyprenyl-3-methyl-6-methoxy-1,4-benzoquinone  (intracellular)
   Genes: Bphyt_3480

9. R08774, EC 2.1.1.201
   S-adenosyl-L-homocysteine + 2-Polyprenyl-3-methyl-6-methoxy-1,4-benzoquinone <=> S-adenosyl-L-methionine + 2-Polyprenyl-6-methoxy-1,4-benzoquinone  (intracellular)
   Genes: Bphyt_0649

10. R08773, EC 1.14.13.-
   H2O + 2-Polyprenyl-6-methoxy-1,4-benzoquinone <=> dioxygen + 2-Polyprenyl-6-methoxyphenol  (intracellular)
   Genes: Bphyt_3338

11. S-adenosyl-L-methionine:3-polyprenylcatechol 1-O-methyltransferase, EC 2.1.1.222
   H(+) + S-adenosyl-L-homocysteine + 2-Polyprenyl-6-methoxyphenol <=> S-adenosyl-L-methionine + 2-Polyprenyl-6-hydroxyphenol  (intracellular)
   Genes: Bphyt_3011

12. R08781, EC 2.1.1.114, 2.1.1.64
   S-adenosyl-L-homocysteine + Ubiquinone <=> S-adenosyl-L-methionine + 2-Polyprenyl-3-methyl-5-hydroxy-6-methoxy-1,4-benzoquinone  (intracellular)
   Genes: Bphyt_3011

13. R05614, EC 2.1.1.64
   H(+) + S-adenosyl-L-homocysteine + Ubiquinone-8 <=> S-adenosyl-L-methionine + 5-hydroxy-6-methoxy-3-methyl-2-octaprenyl-1,4-benzoquinone  (intracellular)
   Genes: Bphyt_3011

14. R06859, EC 2.1.1.163
   H(+) + Phylloquinone + S-adenosyl-L-homocysteine <=> S-adenosyl-L-methionine + demethylphylloquinone  (intracellular)
   Genes: Bphyt_0649

15. S-adenosyl-L-methione:demethylmenaquinone methyltransferase, EC 2.1.1.163
   H(+) + S-adenosyl-L-homocysteine + Menaquinone <=> S-adenosyl-L-methionine + 2-Demethylmenaquinone  (intracellular)
   Genes: Bphyt_0649

16. methyltransferase, EC 2.1.1.163, 2.1.1.201
   H(+) + S-adenosyl-L-homocysteine + 2-Octaprenyl-3-methyl-6-methoxy-1,4-benzoquinone <=> S-adenosyl-L-methionine + 6-methoxy-2-octaprenyl-1,4-benzoquinone  (intracellular)
   Genes: Bphyt_0649

17. R04989, EC 1.14.13.-
   2-methoxy-6-(all-trans-octaprenyl)phenol + dioxygen + NADPH <=> 6-methoxy-2-octaprenyl-1,4-benzoquinone + H2O + NADP(+)  (intracellular)
   Genes: Bphyt_3338

18. R04984, EC 1.14.13.-
   H(+) + H2O + NADP(+) + 2-Hexaprenyl-3-methyl-5-hydroxy-6-methoxy-1,4-benzoquinone <=> H(+) + dioxygen + NADPH + 2-Hexaprenyl-3-methyl-6-methoxy-1,4-benzoquinone  (intracellular)
   Genes: Bphyt_3480

19. 4-Hydroxybenzoyl-CoA hydrolase, EC 3.1.2.23
   H2O + 4-hydroxybenzoyl-CoA(4-) <=> H(+) + CoA + 4-hydroxybenzoate  (intracellular)
   Genes: Bphyt_7163

20. chorismate pyruvate-lyase (4-hydroxybenzoate-forming), EC 4.1.3.40
   4-hydroxybenzoate + pyruvate <=> chorismate(2-)  (intracellular)
   Genes: Bphyt_1221 or MetaCyc_GJEX_1227_MONOMER

21. Polyisopentenylpyrolinate:4-hydroxybenzoate nonaprenyltransferase, EC 2.5.1.-, 2.5.1.39
   H(+) + diphosphate(3-) + 4-Hydroxy-3-polyprenylbenzoate <=> 4-hydroxybenzoate + all-trans-Polyprenyl diphosphate  (intracellular)
   Genes: Bphyt_0715

22. all-trans-octaprenyl-diphosphate:4-hydroxybenzoate 3-octaprenyltransferase, EC 2.5.1.-, 2.5.1.39
   4-hydroxybenzoate + all-trans-Octaprenyl diphosphate <=> diphosphate(3-) + 4-hydroxy-3-octaprenylbenzoate  (intracellular)
   Genes: Bphyt_0715

23. solanesyl-diphosphate:4-hydroxybenzoate nonaprenyltransferase, EC 2.5.1.39
   H(+) + diphosphate(3-) + nonaprenyl-4-hydroxybenzoate <=> 4-hydroxybenzoate + Solanesyl diphosphate  (intracellular)

24. R05616, EC 2.5.1.-, 2.5.1.39
   all-trans-Hexaprenyl diphosphate + 4-hydroxybenzoate <=> diphosphate(3-) + 3-hexaprenyl-4-hydroxybenzoate  (intracellular)

Genes: Bphyt_3011, MetaCyc_GJEX_1233_MONOMER, MetaCyc_GJEX_1278_MONOMER, Bphyt_0652, MetaCyc_GJEX_655_MONOMER, Bphyt_3106, Bphyt_3525, Bphyt_7139, MetaCyc_GJEX_7216_MONOMER, MetaCyc_GJEX_7217_MONOMER, MetaCyc_GJEX_77_MONOMER, MetaCyc_GJEX_78_MONOMER, MetaCyc_GJEX_2206_MONOMER, MetaCyc_GJEX_2207_MONOMER, MetaCyc_GJEX_3149_MONOMER, MetaCyc_GJEX_3577_MONOMER, Bphyt_1221, MetaCyc_GJEX_1227_MONOMER, Bphyt_7163, Bphyt_3671, Bphyt_4567, Bphyt_6758, MetaCyc_GJEX_3733_MONOMER, MetaCyc_GJEX_6834_MONOMER, Bphyt_0715, Bphyt_0649, Bphyt_3480, Bphyt_3338, Bphyt_0582, Bphyt_3005, Bphyt_3559, Bphyt_1395, Bphyt_5384, Bphyt_6526, MetaCyc_GJEX_5457_MONOMER

Subsystem: Ubiquinone and other terpenoid-quinone biosynthesis